Organism: Paenibacillus dendrobii. Proteins placed by automatic annotation (unreviewed entries).

Sub-pathway: AMP from IMP
Step 1 of 2: adenylosuccinate synthase (EC 6.3.4.4). Genes: purA (GRF59_21575, A0A7X3IMU8), purA (GRF59_03335, A0A7X3LFX9)
  IMP + L-aspartate + GTP = N(6)-(1,2-dicarboxyethyl)-AMP + GDP + phosphate + 2 H(+) [RHEA:15753]
Step 2 of 2: adenylosuccinate lyase (EC 4.3.2.2). Genes: purB (GRF59_25995, A0A7X3IP08)
  N(6)-(1,2-dicarboxyethyl)-AMP = fumarate + AMP [RHEA:16853]
  (2S)-2-[5-amino-1-(5-phospho-beta-D-ribosyl)imidazole-4-carboxamido]succinate = 5-amino-1-(5-phospho-beta-D-ribosyl)imidazole-4-carboxamide + fumarate [RHEA:23920]

Pathway: AMP biosynthesis via de novo pathway (purine metabolism) in Paenibacillus dendrobii.
